Glycolysis in Flavihumibacter rivuli IMCC34838

Genome GCF_018595685.2 (Bacteroidota); 11 of 18 orthologous groups present.

- Pgi, Glucose-6-phosphate isomerase (COG0166; EC 5.3.1.9): KJS94_RS04690 (WP_214446156.1, 552 aa)
- PfkA, 6-phosphofructokinase, ATP- or PPi-dependent (COG0205; EC 2.7.1.11;EC 2.7.1.90): KJS94_RS04245 (WP_214446075.1, 328 aa)
- RbsK, 6-phosphofructokinase, ribokinase family (COG0524; EC 2.7.1.11): KJS94_RS02165 (WP_214447112.1, 334 aa), KJS94_RS11660 (WP_214448842.1, 309 aa), KJS94_RS14640 (WP_214448228.1, 296 aa), KJS94_RS17265 (WP_214449199.1, 292 aa)
- Fba, Fructose bisphosphate aldolase, class II (COG0191; EC 4.1.2.13): KJS94_RS00870 (WP_214446871.1, 355 aa)
- FbaB, Fructose bisphosphate aldolase, class IA (COG1830; EC 4.1.2.13): KJS94_RS00865 (WP_214446870.1, 352 aa)
- TpiA, Triosephosphate isomerase (COG0149; EC 5.3.1.1): KJS94_RS04905 (WP_214446199.1, 253 aa)
- GapA, Glyceraldehyde-3-phosphate dehydrogenase (COG0057; EC 1.2.1.12): KJS94_RS00310 (WP_214446772.1, 337 aa), KJS94_RS01990 (WP_214447079.1, 327 aa)
- Pgk, 3-phosphoglycerate kinase (COG0126; EC 2.7.2.3): KJS94_RS00315 (WP_214446773.1, 398 aa)
- GpmI, Phosphoglycerate mutase, BPG-independent (COG0696; EC 5.4.2.12): KJS94_RS16870 (WP_214449273.1, 505 aa)
- Eno, Enolase (COG0148; EC 4.2.1.11): KJS94_RS16025 (WP_214448427.1, 429 aa)
- PykF, Pyruvate kinase (COG0469; EC 2.7.1.40): KJS94_RS04240 (WP_214446074.1, 496 aa), KJS94_RS04490 (WP_214446119.1, 479 aa)
Not found in this genome: Glk (COG0837), Hxk (COG5026), OxdD (COG2140), Pfk2 (COG4809), Fba1 (COG3588), GpmA (COG0588), ApgM (COG3635)
